A KEGG organism pathway
Organism: Marinitoga aeolica (Prokaryotes > Bacteria > Thermotogota > Marinitoga)
Genes are placed on KEGG's reference pathway by orthology. The organism may not use every step.
Only part of this genome's gene assignments is listed here.

## Interactions and regulation (reference wiring, genes placed by orthology)
* JRV97_08445 [cheA] activates JRV97_05935 [cheB] by phosphorylation.
* The complex of fliY + fliM + fliG acts indirectly on the complex of JRV97_01380 [motA] + JRV97_01375 [motB].
* Maltose activates malE/JRV97_02550 [malE].
* D-Ribose activates JRV97_09985 [rbsB].

## Genes
* JRV97_02380: protein-glutamate O-methyltransferase CheR [K00575; EC 2.1.1.80]
* JRV97_08455: methyltransferase domain-containing protein [K00575; EC 2.1.1.80]
* fliG (JRV97_05245): flagellar motor switch protein FliG [K02410]
* fliM (JRV97_01365): flagellar motor switch protein FliM [K02416]
* fliY (JRV97_01360): flagellar motor switch protein FliN [K02417]
* JRV97_01380: motility protein A [K02556]
* JRV97_01375: flagellar motor protein MotB [K02557]
* JRV97_08445: response regulator [K03407; EC 2.7.13.3]
* JRV97_05935: chemotaxis response regulator protein-glutamate methylesterase [K03412; EC 3.1.1.61, 3.5.1.44]
* JRV97_02550: extracellular solute-binding protein [K10108]
* malE (JRV97_07395): maltose/maltodextrin ABC transporter substrate-binding protein MalE [K10108]
* JRV97_09985: D-ribose ABC transporter substrate-binding protein [K10439]

The pathway described above: Bacterial chemotaxis - Marinitoga aeolica
KEGG pathway maeo02030
Class: Cellular Processes > Cell motility
